Folate transport and metabolism - Aeromonas oralensis
KEGG pathway aoj04981
Organism: Aeromonas oralensis (Prokaryotes > Bacteria > other Gammaproteobacteria > Aeromonas)
Genes are placed on KEGG's reference pathway by orthology. The organism may not use every step.
Only part of this genome's gene assignments is listed here.
Class: Organismal Systems > Digestive system

Genes
- folA (ACPDZI_17355): dihydrofolate reductase [K00287; EC 1.5.1.3]
- glyA (ACPDZI_17130): glycine hydroxymethyltransferase [K00600; EC 2.1.2.1]
